A KEGG organism pathway
Organism: Artibeus jamaicensis (Jamaican fruit-eating bat) (Eukaryotes > Animals > Mammals > Chiroptera) (part 2 of 2)
Projected from a reference pathway through KEGG orthologs, so not all of it need apply to this organism.

Genes
- CHUK (119064546): inhibitor of nuclear factor kappa-B kinase subunit alpha isoform X1 [K04467; EC 2.7.11.10]
- NFKB2 (119059672): nuclear factor NF-kappa-B p100 subunit isoform X1 [K04469]
- RAD51 (119061263): DNA repair protein RAD51 homolog 1 isoform X1 [K04482]
- TCF7L1 (119059869): transcription factor 7-like 1 [K04490]
- TCF7L2 (119040094): transcription factor 7-like 2 isoform X1 [K04491]
- LEF1 (119061436): lymphoid enhancer-binding factor 1 isoform X1 [K04492]
- CTBP1 (119035496): C-terminal-binding protein 1 isoform X1 [K04496; EC 1.1.1.428]
- CTBP2 (119059503): C-terminal-binding protein 2 isoform X1 [K04496; EC 1.1.1.428]
- CREBBP (119056235): CREB-binding protein isoform X3 [K04498; EC 2.3.1.48]
- EP300 (119060587): histone acetyltransferase p300 isoform X1 [K04498; EC 2.3.1.48]
- SMAD2 (119063624): mothers against decapentaplegic homolog 2 [K04500]
- SMAD4 (119063626): mothers against decapentaplegic homolog 4 [K04501]
- CCND1 (119041888): G1/S-specific cyclin-D1 [K04503]
- PPARD (119048663): peroxisome proliferator-activated receptor delta isoform X1 [K04504]
- RHOA (119036699): transforming protein RhoA [K04513]
- 119047326: LOW QUALITY PROTEIN: transforming protein RhoA-like [K04513]
- 119059816: transforming protein RhoA-like [K04513]
- ROCK1 (119058893): rho-associated protein kinase 1 isoform X1 [K04514; EC 2.7.11.39]
- CAMK2D (119037697): calcium/calmodulin-dependent protein kinase type II subunit delta isoform X4 [K04515; EC 2.7.11.17]
- CAMK2G (119038077): calcium/calmodulin-dependent protein kinase type II subunit gamma isoform X6 [K04515; EC 2.7.11.17]
- CAMK2B (119052888): calcium/calmodulin-dependent protein kinase type II subunit beta isoform X2 [K04515; EC 2.7.11.17]
- CAMK2A (119061401): calcium/calmodulin-dependent protein kinase type II subunit alpha isoform X1 [K04515; EC 2.7.11.17]
- GNB1 (119050543): guanine nucleotide-binding protein G(I)/G(S)/G(T) subunit beta-1 [K04536]
- GNB2 (119041561): guanine nucleotide-binding protein G(I)/G(S)/G(T) subunit beta-2 [K04537]
- GNB4 (119042999): guanine nucleotide-binding protein subunit beta-4 [K04538]
- GNB5 (119047600): guanine nucleotide-binding protein subunit beta-5 isoform X1 [K04539]
- GNG3 (119045494): guanine nucleotide-binding protein G(I)/G(S)/G(O) subunit gamma-3 [K04540]
- GNG4 (119044222): guanine nucleotide-binding protein G(I)/G(S)/G(O) subunit gamma-4 [K04541]
- 119043168: guanine nucleotide-binding protein G(I)/G(S)/G(O) subunit gamma-5 [K04542]
- GNG5 (119062889): guanine nucleotide-binding protein G(I)/G(S)/G(O) subunit gamma-5 [K04542]
- GNG7 (119063727): guanine nucleotide-binding protein G(I)/G(S)/G(O) subunit gamma-7 [K04543]
- GNG8 (119056651): guanine nucleotide-binding protein G(I)/G(S)/G(O) subunit gamma-8 [K04544]
- GNG10 (119054673): guanine nucleotide-binding protein G(I)/G(S)/G(O) subunit gamma-10 [K04545]
- 128628321: guanine nucleotide-binding protein G(I)/G(S)/G(O) subunit gamma-10 [K04545]
- GNG11 (119047352): guanine nucleotide-binding protein G(I)/G(S)/G(O) subunit gamma-11 [K04546]
- GNG13 (119058263): guanine nucleotide-binding protein G(I)/G(S)/G(O) subunit gamma-13 isoform X2 [K04547]
- GNGT1 (119047351): guanine nucleotide-binding protein G(T) subunit gamma-T1 [K04548]
- GNGT2 (119052611): guanine nucleotide-binding protein G(I)/G(S)/G(O) subunit gamma-T2 [K04549]
- BCL2L1 (119047720): bcl-2-like protein 1 [K04570]
- GNAI2 (119036589): guanine nucleotide-binding protein G(i) subunit alpha-2 [K04630]
- GNAI1 (119040343): guanine nucleotide-binding protein G(i) subunit alpha-1 [K04630]
- GNAI3 (119054511): guanine nucleotide-binding protein G(i) subunit alpha-3 isoform X1 [K04630]
- GNAS (119055313): guanine nucleotide-binding protein G(s) subunit alpha isoforms XLas isoform X1 [K04632]
- 119055349: neuroendocrine secretory protein 55-like [K04632]
- GNAQ (119052107): guanine nucleotide-binding protein G(q) subunit alpha [K04634]
- GNA11 (119063760): guanine nucleotide-binding protein subunit alpha-11 [K04635]
- GNA13 (119036264): guanine nucleotide-binding protein subunit alpha-13 [K04639]
- BMP4 (119057110): bone morphogenetic protein 4 isoform X1 [K04662]
- TGFBR1 (119045935): LOW QUALITY PROTEIN: TGF-beta receptor type-1 [K04674; EC 2.7.11.30]
- SP1 (119043517): transcription factor Sp1 [K04684]
- CDKN2B (119065838): cyclin-dependent kinase 4 inhibitor B [K04685]
- IFNG (119042309): interferon gamma [K04687]
- RPS6KB2 (119041842): ribosomal protein S6 kinase beta-2 [K04688; EC 2.7.11.1]
- RPS6KB1 (119062679): ribosomal protein S6 kinase beta-1 isoform X1 [K04688; EC 2.7.11.1]
- STAT3 (119052142): signal transducer and activator of transcription 3 isoform X1 [K04692]
- PIM1 (119050055): serine/threonine-protein kinase pim-1 [K04702; EC 2.7.11.1]
- CBL (119050746): E3 ubiquitin-protein ligase CBL isoform X1 [K04707; EC 2.3.2.27]
- XIAP (119055846): E3 ubiquitin-protein ligase XIAP [K04725; EC 2.3.2.27]
- BID (119044372): BH3-interacting domain death agonist [K04726]
- NFKBIA (119062929): NF-kappa-B inhibitor alpha [K04734]
- RELA (119050282): transcription factor p65 [K04735]
- IL3 (119037702): interleukin-3 [K04736]
- IL3RA (119045748): interleukin-3 receptor subunit alpha isoform X1 [K04737]
- CSF2RB (119060312): cytokine receptor common subunit beta [K04738]
- IL6R (119061811): interleukin-6 receptor subunit alpha isoform X1 [K05055]
- IL6ST (119049182): interleukin-6 receptor subunit beta [K05060]
- CSF3R (119052448): granulocyte colony-stimulating factor receptor isoform X1 [K05061]
- IL12RB1 (119046827): interleukin-12 receptor subunit beta-1 isoform X1 [K05063]
- IL12RB2 (119063512): interleukin-12 receptor subunit beta-2 isoform X1 [K05064]
- IL23R (119063530): interleukin-23 receptor [K05065]
- 119045499: granulocyte-macrophage colony-stimulating factor receptor subunit alpha-like [K05066]
- CSF2RA (119045760): granulocyte-macrophage colony-stimulating factor receptor subunit alpha isoform X2 [K05066]
- IL5RA (119036655): interleukin-5 receptor subunit alpha [K05067]
- IL2RA (119048017): interleukin-2 receptor subunit alpha isoform X1 [K05068]
- IL2RB (119060429): interleukin-2 receptor subunit beta [K05069]
- IL2RG (119035395): cytokine receptor common subunit gamma isoform X1 [K05070]
- 119055092: interleukin 4 receptor [K05071]
- IL7R (119036993): interleukin-7 receptor subunit alpha isoform X1 [K05072]
- IL15RA (119048019): interleukin-15 receptor subunit alpha isoform X1 [K05074]
- IL13RA1 (119049860): interleukin-13 receptor subunit alpha-1 [K05076]
- EPOR (119038871): erythropoietin receptor [K05079]
- ERBB2 (119045758): receptor tyrosine-protein kinase erbB-2 isoform X2 [K05083; EC 2.7.10.1]
- IGF1R (119049802): insulin-like growth factor 1 receptor isoform X1 [K05087; EC 2.7.10.1]
- PDGFRB (119061365): platelet-derived growth factor receptor beta isoform X2 [K05089; EC 2.7.10.1]
- CSF1R (119061405): macrophage colony-stimulating factor 1 receptor isoform X1 [K05090; EC 2.7.10.1]
- KIT (119054285): mast/stem cell growth factor receptor Kit isoform X1 [K05091; EC 2.7.10.1]
- FLT3 (119064963): receptor-type tyrosine-protein kinase FLT3 [K05092; EC 2.7.10.1]
- FGFR2 (119063507): fibroblast growth factor receptor 2 isoform X3 [K05093; EC 2.7.10.1]
- FGFR3 (119035526): fibroblast growth factor receptor 3 isoform X1 [K05094; EC 2.7.10.1]
- FGFR4 (119035149): fibroblast growth factor receptor 4 isoform X1 [K05095; EC 2.7.10.1]
- FLT4 (119042619): vascular endothelial growth factor receptor 3 isoform X2 [K05097; EC 2.7.10.1]
- MET (119038260): hepatocyte growth factor receptor isoform X1 [K05099; EC 2.7.10.1]
- ALK (119050428): ALK tyrosine kinase receptor [K05119; EC 2.7.10.1]
- RET (119038025): proto-oncogene tyrosine-protein kinase receptor Ret isoform X1 [K05126; EC 2.7.10.1]
- IFNAR1 (119035720): interferon alpha/beta receptor 1 isoform X1 [K05130]
- IFNAR2 (119035719): interferon alpha/beta receptor 2 isoform X1 [K05131]
- IFNGR1 (119051850): interferon gamma receptor 1 [K05132]
- IFNGR2 (119035735): interferon gamma receptor 2 [K05133]
- IL6 (119042560): interleukin-6 isoform X1 [K05405]
- IL12A (128626235): interleukin-12 subunit alpha isoform X1 [K05406]
- 119045866: interferon alpha-7 [K05414]
- 119045867: interferon alpha-4 [K05414]
- 119049818: interferon alpha [K05414]
- 119056303: interferon alpha [K05414]
- 119058844: interferon alpha [K05414]
- 128626047: interferon alpha [K05414]
- IL12B (119054378): interleukin-12 subunit beta [K05425]
- IL23A (119040315): interleukin-23 subunit alpha [K05426]
- IL5 (119037705): LOW QUALITY PROTEIN: interleukin-5 [K05428]
- IL2 (119037638): interleukin-2 [K05429]
- IL4 (119037707): interleukin-4 [K05430]
- IL7 (119052729): interleukin-7 isoform X1 [K05431]
- IL15 (119034905): interleukin-15 [K05433]
- IL13 (119037706): interleukin-13 [K05435]
- EPO (119041558): erythropoietin isoform X1 [K05437]
- VEGFA (119055590): vascular endothelial growth factor A [K05448]
- VEGFC (119050320): vascular endothelial growth factor C isoform X1 [K05449]
- VEGFD (119058362): vascular endothelial growth factor D isoform X1 [K05449]
- FLT3LG (119046007): fms-related tyrosine kinase 3 ligand isoform X1 [K05454]
- IGF1 (119060308): insulin-like growth factor I isoform X6 [K05459]
- HGF (119044937): hepatocyte growth factor isoform X1 [K05460]
- KITLG (119036386): kit ligand isoform X1 [K05461]
- LAMC1 (119049616): laminin subunit gamma-1 [K05635]
- LAMB1 (119054873): laminin subunit beta-1 [K05636]
- LAMA1 (119034744): laminin subunit alpha-1 [K05637]
- LAMA2 (119051224): laminin subunit alpha-2 [K05637]
- NFE2L2 (119037735): nuclear factor erythroid 2-related factor 2 isoform X1 [K05638]
- CDH1 (119061846): cadherin-1 [K05689]
- CTNNA2 (119048482): catenin alpha [K05691]
- CTNNA1 (119050981): catenin alpha [K05691]
- CTNNA3 (119059123): catenin alpha [K05691]
- FN1 (119062561): fibronectin isoform X1 [K05717]
- ITGB1 (119043116): integrin beta-1 isoform X2 [K05719]
- PTK2 (119064798): focal adhesion kinase 1 isoform X3 [K05725; EC 2.7.10.2]
- PLCB3 (119045446): 1-phosphatidylinositol 4,5-bisphosphate phosphodiesterase beta-3 isoform X1 [K05858; EC 3.1.4.11]
- PLCB4 (119057279): 1-phosphatidylinositol 4,5-bisphosphate phosphodiesterase beta-4 isoform X1 [K05858; EC 3.1.4.11]
- PLCB1 (119057282): 1-phosphatidylinositol 4,5-bisphosphate phosphodiesterase beta-1 isoform X1 [K05858; EC 3.1.4.11]
- PLCB2 (119061296): 1-phosphatidylinositol 4,5-bisphosphate phosphodiesterase beta-2 [K05858; EC 3.1.4.11]
- PLCG2 (119047103): 1-phosphatidylinositol 4,5-bisphosphate phosphodiesterase gamma-2 [K05859; EC 3.1.4.11]
- DLL1 (119034954): delta [K06051]
- DLL3 (119039995): delta [K06051]
- DLL4 (119061305): delta [K06051]
- JAG1 (119042686): jagged-1 [K06052]
- HES1 (119055258): transcription factor HES-1 [K06054]
- HES5 (119050591): hairy and enhancer of split 5 [K06055]
- HDAC2 (119038662): histone deacetylase 2 [K06067; EC 3.5.1.98]
- HDAC1 (119052290): histone deacetylase 1 [K06067; EC 3.5.1.98]
- PTCH1 (119046072): patched 1 [K06225]
- SMO (119065640): smoothened homolog isoform X1 [K06226]
- SUFU (119059638): suppressor of fused homolog isoform X2 [K06229]
- GLI3 (119039392): zinc finger protein GLI3 [K06230]
- HHIP (119061715): hedgehog interacting protein [K06231]
- COL4A2 (119034569): collagen alpha-2(IV) chain [K06237]
- COL4A1 (119034570): collagen alpha-1(IV) chain [K06237]
- COL4A4 (119044741): collagen alpha-4(IV) chain [K06237]
- COL4A3 (119044742): collagen alpha-3(IV) chain [K06237]
- COL4A5 (119065191): collagen alpha-5(IV) chain [K06237]
- LAMA3 (119040973): laminin subunit alpha-3 isoform X1 [K06240]
- LAMA5 (119055338): laminin subunit alpha-5 [K06240]
- LAMA4 (119038658): laminin subunit alpha-4 [K06241]
- LAMB2 (119036578): laminin subunit beta-2 isoform X1 [K06243]
- LAMB3 (119043096): laminin subunit beta-3 [K06244]
- LAMB4 (119054867): laminin subunit beta-4 [K06245]
- LAMC2 (119049617): laminin subunit gamma-2 [K06246]
- LAMC3 (119059034): laminin subunit gamma-3 [K06247]
- ITGA2B (119061593): integrin alpha-IIb [K06476]
- ITGA2 (119049164): integrin alpha-2 [K06481]
- ITGA3 (119052612): integrin alpha-3 [K06482]
- ITGA6 (119053637): integrin alpha-6 isoform X1 [K06485]
- ITGAV (119042993): integrin alpha-V isoform X1 [K06487]
- RB1 (119054193): retinoblastoma-associated protein isoform X1 [K06618]
- ABL1 (119059032): tyrosine-protein kinase ABL1 isoform X1 [K06619; EC 2.7.10.2]
- E2F3 (119055414): transcription factor E2F3 isoform X1 [K06620]
- CDKN1B (119042826): cyclin-dependent kinase inhibitor 1B [K06624]
- CDKN1A (119050063): cyclin-dependent kinase inhibitor 1 [K06625]
- CCNE2 (119038552): G1/S-specific cyclin-E2 isoform X1 [K06626]
- CCNE1 (119049234): G1/S-specific cyclin-E1 [K06626]
- CCNA2 (119037625): cyclin-A2 [K06627]
- CCNA1 (119044365): cyclin-A1 [K06627]
- MDM2 (119052717): E3 ubiquitin-protein ligase Mdm2 isoform X1 [K06643; EC 2.3.2.27]
- DCC (119063637): deleted in colorectal carcinoma [K06765]
- FOXO1 (119037489): forkhead box protein O1 [K07201]
- MTOR (119064071): serine/threonine-protein kinase mTOR isoform X1 [K07203; EC 2.7.11.1]
- IKBKB (119047140): inhibitor of nuclear factor kappa-B kinase subunit beta isoform X1 [K07209; EC 2.7.11.10]
- IKBKG (119053789): NF-kappa-B essential modulator isoform X1 [K07210]
- SLC2A1 (119052239): solute carrier family 2, facilitated glucose transporter member 1 [K07299]
- ARHGEF12 (119055427): rho guanine nucleotide exchange factor 12 isoform X6 [K07532]
- GNB3 (119060292): guanine nucleotide-binding protein G(I)/G(S)/G(T) subunit beta-3 [K07825]
- GNG2 (119056979): guanine nucleotide-binding protein G(I)/G(S)/G(O) subunit gamma-2 [K07826]
- KRAS (119048987): GTPase KRas isoform X1 [K07827]
- NRAS (119041711): GTPase NRas [K07828]
- RALA (119055899): ras-related protein Ral-A [K07834]
- 119059209: ras-related protein Ral-A-like [K07834]
- RALB (119050079): ras-related protein Ral-B [K07835]
- RAC2 (119060271): ras-related C3 botulinum toxin substrate 2 [K07860]
- RAC3 (119058595): ras-related C3 botulinum toxin substrate 3 isoform X1 [K07861]
- RASSF5 (119056814): Ras association domain-containing protein 5 [K08015]
- ADCY1 (119057313): adenylate cyclase type 1 isoform X2 [K08041; EC 4.6.1.1]
- ADCY2 (119049317): adenylate cyclase type 2 isoform X1 [K08042; EC 4.6.1.1]
- ADCY3 (119050413): adenylate cyclase type 3 isoform X1 [K08043; EC 4.6.1.1]
- ADCY4 (119037286): adenylate cyclase type 4 [K08044; EC 4.6.1.1]
- ADCY5 (119039523): adenylate cyclase type 5 isoform X1 [K08045; EC 4.6.1.1]
- ADCY6 (119042160): adenylate cyclase type 6 [K08046; EC 4.6.1.1]
- ADCY7 (119046468): adenylate cyclase type 7 isoform X2 [K08047; EC 4.6.1.1]
- ADCY8 (119064806): adenylate cyclase type 8 isoform X3 [K08048; EC 4.6.1.1]
- ADCY9 (119056281): adenylate cyclase type 9 [K08049; EC 4.6.1.1]
- HIF1A (119039594): hypoxia-inducible factor 1-alpha [K08268]
- RUNX1 (119035732): runt-related transcription factor 1 isoform X1 [K08367]
- LPAR5 (119060446): lysophosphatidic acid receptor 5 [K08390]
- RXRA (119036050): retinoic acid receptor RXR-alpha isoform X1 [K08524]
- RXRB (119041210): retinoic acid receptor RXR-beta isoform X1 [K08525]
- RXRG (119065405): retinoic acid receptor RXR-gamma isoform X1 [K08526]
- RARA (119037490): retinoic acid receptor alpha isoform X1 [K08527]
- RARB (119048339): retinoic acid receptor beta [K08528]
- PPARG (119044811): peroxisome proliferator-activated receptor gamma isoform X1 [K08530]
- 119057914: estrogen receptor [K08550]
- ESR1 (119058434): estrogen receptor [K08550]
- ESR2 (119059984): estrogen receptor beta isoform X1 [K08551]
- 119039057: androgen receptor-like isoform X1 [K08557]
- 119039060: androgen receptor-like isoform X1 [K08557]
- AR (119053272): androgen receptor [K08557]
- BIRC5 (119058668): baculoviral IAP repeat-containing protein 5 [K08731]
- RALGDS (119036094): ral guanine nucleotide dissociation stimulator [K08732]
- APPL1 (119039375): DCC-interacting protein 13 alpha [K08733]
- 119049889: DNA mismatch repair protein MLH1-like [K08734]
- MLH1 (119051470): DNA mismatch repair protein Mlh1 [K08734]
- MSH2 (119060910): DNA mismatch repair protein Msh2 [K08735]
- MSH3 (119059582): DNA mismatch repair protein Msh3 isoform X1 [K08736]
- MSH6 (119060901): DNA mismatch repair protein Msh6 isoform X1 [K08737]
- 119035254: cytochrome c [K08738]
- 119035643: cytochrome c [K08738]
- 119045636: cytochrome c [K08738]
- RALBP1 (119055809): RalA-binding protein 1 [K08773]
- TGFA (119035804): protransforming growth factor alpha [K08774]
- BRCA2 (119041294): breast cancer type 2 susceptibility protein [K08775]
- DAPK2 (119056948): death-associated protein kinase 2 isoform X1 [K08803; EC 2.7.11.1]
- DAPK1 (119060019): death-associated protein kinase 1 [K08803; EC 2.7.11.1]
- DAPK3 (119063781): LOW QUALITY PROTEIN: death-associated protein kinase 3 [K08803; EC 2.7.11.1]
- PIM2 (119059747): serine/threonine-protein kinase pim-2 [K08806; EC 2.7.11.1]
- ARAF (119060144): serine/threonine-protein kinase A-Raf isoform X1 [K08845; EC 2.7.11.1]
- BCR (119059155): breakpoint cluster region protein [K08878; EC 2.7.11.1]
- CEBPA (119044685): CCAAT/enhancer binding protein (C/EBP), alpha [K09055]
- HEY1 (119042289): hairy and enhancer of split related with YRPW motif [K09091]
- HEY2 (119044995): hairy and enhancer of split related with YRPW motif [K09091]
- HEYL (119056712): hairy and enhancer of split related with YRPW motif [K09091]
- EPAS1 (119060904): hypoxia-inducible factor 2 alpha [K09095]
- ARNT (119034693): aryl hydrocarbon receptor nuclear translocator isoform X1 [K09097]
- NCOA1 (119050416): nuclear receptor coactivator 1 isoform X1 [K09101; EC 2.3.1.48]
- CCDC6 (119045287): coiled-coil domain-containing protein 6 [K09288]
- NCOA4 (119047666): nuclear receptor coactivator 4 [K09289]
- TPM3 (119061771): tropomyosin alpha-3 chain isoform X1 [K09290]
- TPR (119049636): nucleoprotein TPR isoform X1 [K09291]
- TFG (119038973): protein TFG [K09292]
- PAX8 (119052765): paired box protein 8 [K09293]
- NKX3-1 (119054773): homeobox protein Nkx-3.1 [K09348]
- E2F2 (119042238): transcription factor E2F2 isoform X1 [K09389]
- SPI1 (119064460): transcription factor PU.1 isoform X1 [K09438]
- MITF (119045197): microphthalmia-associated transcription factor isoform X1 [K09455]
- HSP90B1 (119060253): endoplasmin [K09487]
- EGLN2 (119040737): prolyl hydroxylase EGLN2 [K09592; EC 1.14.11.29]
- EGLN1 (119042924): egl nine homolog 1 isoform X1 [K09592; EC 1.14.11.29]
- EGLN3 (119061156): prolyl hydroxylase EGLN3 [K09592; EC 1.14.11.29]
- AGT (119042933): angiotensinogen [K09821]
- TRAF4 (119062023): TNF receptor-associated factor 4 [K09848]
- TRAF5 (119043073): TNF receptor-associated factor 5 isoform X1 [K09849]
- RASSF1 (119036632): Ras association domain-containing protein 1 [K09850]
- CXCL8 (119052814): interleukin-8 [K10030]
- 119052819: C-X-C motif chemokine 15-like [K10030]
- CXCL12 (119044080): stromal cell-derived factor 1 isoform X1 [K10031]
- RUNX1T1 (119045628): CBFA2/RNUX1 translocation partner 1 [K10053]
- PML (119041301): LOW QUALITY PROTEIN: protein PML [K10054; EC 2.3.2.-]
- ZBTB16 (119053683): zinc finger and BTB domain-containing protein 16 [K10055]
- JUP (119037542): junction plakoglobin [K10056]
- PMAIP1 (119054137): phorbol-12-myristate-13-acetate-induced protein 1 [K10131]
- BBC3 (119056646): bcl-2-binding component 3 isoform X1 [K10132]
- DDB2 (119064434): DNA damage-binding protein 2 isoform X1 [K10140]
- CCND2 (119054859): G1/S-specific cyclin-D2 [K10151]
- CCND3 (119056484): G1/S-specific cyclin-D3 isoform X1 [K10152]
- KEAP1 (119055679): kelch-like ECH-associated protein 1 [K10456]
- ZBTB17 (119049957): zinc finger and BTB domain-containing protein 17 [K10500]
- PTCH2 (119052368): patched 2 [K11101]
- TERT (119043346): telomerase reverse transcriptase [K11126; EC 2.7.7.49]
- JAK1 (119042494): tyrosine-protein kinase JAK1 [K11217; EC 2.7.10.2]
- JAK3 (119046817): tyrosine-protein kinase JAK3 isoform X2 [K11218; EC 2.7.10.2]
- STAT1 (119062093): signal transducer and activator of transcription 1-alpha/beta isoform X1 [K11220]
- STAT2 (119040310): signal transducer and activator of transcription 2 [K11221]
- STAT4 (119062106): signal transducer and activator of transcription 4 isoform X1 [K11222]
- 119052172: signal transducer and activator of transcription 5A [K11223]
- STAT5B (119037510): signal transducer and activator of transcription 5B [K11224]
- STAT6 (119035652): signal transducer and activator of transcription 6 isoform X1 [K11225]
- NCOA3 (119063224): nuclear receptor coactivator 3 isoform X1 [K11256; EC 2.3.1.48]
- PTGS2 (119059729): prostaglandin G/H synthase 2 [K11987; EC 1.14.99.1]
- SHH (119039271): sonic hedgehog [K11988]
- ARHGEF1 (119060125): rho guanine nucleotide exchange factor 1 isoform X1 [K12330]
- ARHGEF11 (119039755): Rho guanine nucleotide exchange factor 11 [K12331]
- RASGRP2 (119050243): RAS guanyl-releasing protein 2 [K12361]
- RASGRP3 (119050336): RAS guanyl-releasing protein 3 [K12362]
- RASGRP4 (119046726): RAS guanyl-releasing protein 4 [K12363]
- NOS2 (119062015): LOW QUALITY PROTEIN: nitric oxide synthase, inducible [K13241; EC 1.14.13.39]
- TGFB1 (119058462): transforming growth factor beta-1 proprotein [K13375]
- TGFB2 (119045813): transforming growth factor beta-2 proprotein isoform X1 [K13376]
- TGFB3 (119049266): transforming growth factor beta-3 proprotein [K13377]
- IGF2 (119057543): insulin-like growth factor II isoform X1 [K13769]
- BAK1 (119041220): bcl-2 homologous antagonist/killer isoform X1 [K14021]
- EML4 (119061521): echinoderm microtubule-associated protein-like 4 [K15420]
- 119063086: aryl hydrocarbon receptor nuclear translocator 2 [K15589]
- BIRC3 (119054065): baculoviral IAP repeat-containing protein 3 [K16060]
- BIRC2 (119054066): baculoviral IAP repeat-containing protein 2 [K16060]
- BIRC7 (119055320): baculoviral IAP repeat-containing protein 7 isoform X2 [K16061]
- BCL2L11 (119062736): bcl-2-like protein 11 isoform X5 [K16341]
- EDN1 (119054876): endothelin-1 [K16366]
- GLI1 (119035657): zinc finger protein GLI1 [K16797]
- GLI2 (119049366): zinc finger protein GLI2 [K16798]
- VEGFB (119045456): vascular endothelial growth factor B isoform X3 [K16858]
- PGF (119035599): placenta growth factor isoform X1 [K16859]
- PDGFB (119060441): platelet-derived growth factor subunit B [K17386]
- ROCK2 (119053927): rho-associated protein kinase 2 isoform X1 [K17388; EC 2.7.11.39]
- E2F1 (119047797): transcription factor E2F1 [K17454]
- FGF1 (119046588): fibroblast growth factor 1 isoform X1 [K18496]
- FGF2 (119037695): LOW QUALITY PROTEIN: fibroblast growth factor 2 [K18497]
- KIF7 (119049100): kinesin-like protein KIF7 isoform X1 [K18806]
- PLEKHG5 (119055919): pleckstrin homology domain-containing family G member 5 [K19464]
- PRKCB (119043241): protein kinase C beta type isoform X1 [K19662; EC 2.7.11.13]
- PRKCG (119036009): protein kinase C gamma type [K19663; EC 2.7.11.13]
- NOTCH2 (119065661): Notch 2 [K20994]
- NOTCH3 (119061854): Notch 3 [K20995]
- 119053744: Notch 4 [K20996]
- NOTCH4 (119059827): Notch 4 [K20996]
- BMP2 (119051190): bone morphogenetic protein 2 [K21283]
- JAG2 (119039328): jagged-2 [K21635]
- TXNRD2 (119046364): thioredoxin reductase (NADPH) [K22182; EC 1.8.1.9]
- TXNRD3 (119055459): thioredoxin reductase (NADPH) [K22182; EC 1.8.1.9]
- TXNRD1 (119060198): thioredoxin reductase (NADPH) [K22182; EC 1.8.1.9]
- FGF23 (119054853): fibroblast growth factor 23 [K22428]
- FGF21 (119058291): fibroblast growth factor 21 [K22429]
- FGF19 (119041821): fibroblast growth factor 19 [K22603]
- SMAD3 (119057106): mothers against decapentaplegic homolog 3 isoform X1 [K23605]
- 119041910: glutathione S-transferase P [K23790; EC 2.5.1.18]
- GSTP1 (119041911): glutathione S-transferase P-like [K23790; EC 2.5.1.18]

The pathway described above: Pathways in cancer - Artibeus jamaicensis (Jamaican fruit-eating bat)
KEGG pathway ajm05200
